Coenzyme metabolism > chlorophyll metabolism > chlorophyll biosynthesis > protochlorophyllide oxidoreductase (POR) activities
Tarenaya hassleriana, MapMan bin assignment (PLAZA 5.0)

Identifier: 7.13.1.4
Parent bin: Coenzyme metabolism > chlorophyll metabolism > chlorophyll biosynthesis
Child terms with annotated genes: Coenzyme metabolism > chlorophyll metabolism > chlorophyll biosynthesis > protochlorophyllide oxidoreductase (POR) activities > light-dependent POR (2); Coenzyme metabolism > chlorophyll metabolism > chlorophyll biosynthesis > protochlorophyllide oxidoreductase (POR) activities > light-dependent POR chaperone (CPP1) (2)

Coenzyme metabolism > chlorophyll metabolism > chlorophyll biosynthesis > protochlorophyllide oxidoreductase (POR) activities > light-dependent POR (2):
THA.LOC104799920 THA.LOC104801180

Coenzyme metabolism > chlorophyll metabolism > chlorophyll biosynthesis > protochlorophyllide oxidoreductase (POR) activities > light-dependent POR chaperone (CPP1) (2):
- THA.LOC104800953
- THA.LOC104821319
